Pathway: Polyketide sugar unit biosynthesis - Terrirhizobium terrae
KEGG pathway asit00523
Organism: Terrirhizobium terrae (Prokaryotes > Bacteria > Alphaproteobacteria > Terrirhizobium)
Projected from a reference pathway through KEGG orthologs, so not all of it need apply to this organism.
Class: Metabolism > Metabolism of terpenoids and polyketides

## dTDP-L-Rha biosynthesis, Glc-1P => dTDP-L-Rha (module M00793, complete in this genome)
(1) D-Glucose 1-phosphate => dTDP-glucose. dTTP + D-Glucose 1-phosphate <=> Diphosphate + dTDP-glucose (R02328, EC 2.7.7.24). Catalysed by glucose-1-phosphate thymidylyltransferase: rfbA (N7E02_19395).
(2) dTDP-glucose => dTDP-4-oxo-6-deoxy-D-glucose. dTDP-glucose <=> dTDP-4-oxo-6-deoxy-D-glucose + H2O (R06513, EC 4.2.1.46). Catalysed by dTDP-glucose 4,6-dehydratase: rfbB (N7E02_19405).
(3) dTDP-4-oxo-6-deoxy-D-glucose <=> dTDP-4-dehydro-beta-L-rhamnose (R06514, EC 5.1.3.13). Catalysed by dTDP-4-dehydrorhamnose 3,5-epimerase: N7E02_19375, rfbC (N7E02_19410).
(4) dTDP-4-dehydro-beta-L-rhamnose => dTDP-L-rhamnose. dTDP-L-rhamnose + NADP+ <=> dTDP-4-dehydro-beta-L-rhamnose + NADPH + H+ (R02777, EC 1.1.1.133). Catalysed by dTDP-4-dehydrorhamnose reductase: rfbD (N7E02_19400).

## Modules complete in this genome
- dTDP-L-Rha biosynthesis, Glc-1P => dTDP-L-Rha (M00793)
